MapMan bin: External stimuli response > light
Species: Triticum turgidum
Database: MapMan bin assignment (PLAZA 5.0)
Identifier: 26.1
Parent bin: External stimuli response
Child terms with annotated genes: External stimuli response > light > red/far red light (29); External stimuli response > light > UV-A/blue light (55); External stimuli response > light > UV-B light (9)

External stimuli response > light > red/far red light (29):
TRITD1Av1G147010, TRITD1Av1G207260, TRITD1Bv1G138420, TRITD1Bv1G216840, TRITD2Av1G138880, TRITD2Av1G270860, TRITD2Bv1G121430, TRITD2Bv1G234020, TRITD3Av1G185990, TRITD3Bv1G168720, TRITD4Av1G043380, TRITD4Av1G061390, TRITD4Av1G190600, TRITD4Bv1G015920, TRITD4Bv1G114780, TRITD4Bv1G127680, TRITD5Av1G021980, TRITD5Av1G199430, TRITD5Av1G204500, TRITD5Av1G213800, TRITD5Av1G235480, TRITD5Bv1G022380, TRITD5Bv1G194250, TRITD5Bv1G200370, TRITD5Bv1G209730,
TRITD5Bv1G234820, TRITD6Av1G196880, TRITD6Bv1G190610, TRITD7Bv1G209760

External stimuli response > light > UV-A/blue light (55):
TRITD1Av1G119060, TRITD1Bv1G117630, TRITD2Av1G159080, TRITD2Av1G162260, TRITD2Av1G179290, TRITD2Av1G195810, TRITD2Bv1G134130, TRITD2Bv1G136500, TRITD2Bv1G147820, TRITD2Bv1G160220, TRITD3Av1G034860, TRITD3Av1G037220, TRITD3Av1G086990, TRITD3Av1G241160, TRITD3Bv1G044050, TRITD3Bv1G046120, TRITD3Bv1G232940, TRITD4Av1G003400, TRITD4Av1G026720, TRITD4Av1G118320, TRITD4Av1G187410, TRITD4Av1G227360, TRITD4Bv1G019110, TRITD4Bv1G143090, TRITD4Bv1G171270,
TRITD4Bv1G178690, TRITD5Av1G116930, TRITD5Av1G153940, TRITD5Av1G164830, TRITD5Av1G170950, TRITD5Bv1G095950, TRITD5Bv1G119650, TRITD5Bv1G142550, TRITD5Bv1G155760, TRITD5Bv1G162080, TRITD5Bv1G221540, TRITD6Av1G039490, TRITD6Av1G121130, TRITD6Av1G143010, TRITD6Av1G172190, TRITD6Bv1G052140, TRITD6Bv1G098920, TRITD6Bv1G134470, TRITD6Bv1G159720, TRITD7Av1G073920, TRITD7Av1G099740, TRITD7Av1G106090, TRITD7Av1G217470, TRITD7Av1G232610, TRITD7Bv1G049690,
TRITD7Bv1G073050, TRITD7Bv1G079460, TRITD7Bv1G165990, TRITD7Bv1G181850, TRITD7Bv1G205910

External stimuli response > light > UV-B light (9):
TRITD6Bv1G085940, TRITD2Av1G187360, TRITD7Bv1G143690, TRITD7Av1G201580, TRITD6Bv1G067560, TRITD2Bv1G153060, TRITD6Av1G076620, TRITD6Av1G057730, TRITD3Av1G045640
